GMP biosynthesis via salvage pathway in Bradyrhizobium pachyrhizi

Class: Purine metabolism. Proteins placed by automatic annotation (unreviewed entries).

Sub-pathway: GMP from guanine
Step 1 of 1: hypoxanthine phosphoribosyltransferase (EC 2.4.2.8); xanthine phosphoribosyltransferase (EC 2.4.2.22). Genes: gpt (GPL21_24180, A0A844SMH8)
  GMP + diphosphate = guanine + 5-phospho-alpha-D-ribose 1-diphosphate [RHEA:25424]
  IMP + diphosphate = hypoxanthine + 5-phospho-alpha-D-ribose 1-diphosphate [RHEA:17973]
  XMP + diphosphate = xanthine + 5-phospho-alpha-D-ribose 1-diphosphate [RHEA:10800]
